Organism: Actinoplanes friuliensis DSM 7358, genome GCF_000494755.1 (Actinomycetota); 10 of 14 orthologous groups of one pathway present.

- GlnS, Glutamyl-tRNA synthetase (COG0008; EC 6.1.1.17): AFR_RS08825 (WP_084297946.1, 469 aa)
- HemA, Glutamyl-tRNA reductase (COG0373; EC 1.2.1.70): AFR_RS40375 (WP_023562622.1, 431 aa)
- HemL, Glutamate-1-semialdehyde aminotransferase (COG0001; EC 5.4.3.8): AFR_RS01370 (WP_023357496.1, 445 aa), AFR_RS17830 (WP_023362105.1, 465 aa)
- HemB, Delta-aminolevulinic acid dehydratase (porphobilinogen synthase) (COG0113; EC 4.2.1.24): AFR_RS40360 (WP_023562619.1, 329 aa)
- HemC, Porphobilinogen deaminase (COG0181; EC 2.5.1.61): AFR_RS40370 (WP_023562621.1, 309 aa)
- HemD, Uroporphyrinogen-III synthase (COG1587; EC 4.2.1.75): AFR_RS04835 (WP_023358270.1, 382 aa), AFR_RS18810 (WP_023362384.1, 381 aa), AFR_RS40365 (WP_023562620.1, 528 aa)
- HemN, Coproporphyrinogen III oxidase, SAM-dependent (COG0635; EC 1.3.98.3): AFR_RS03680 (WP_041840580.1, 436 aa), AFR_RS07935 (WP_023359386.1, 403 aa)
- HemY, Protoporphyrinogen IX oxidase (COG1232; EC 1.3.3.4): AFR_RS08345 (WP_023359468.1, 422 aa), AFR_RS35350 (WP_023561626.1, 464 aa)
- HemH, Protoheme ferro-lyase (ferrochelatase) (COG0276; EC 4.99.1.1): AFR_RS11155 (WP_023360430.1, 342 aa)
- CysG2, Siroheme synthase (precorrin-2 oxidase/ferrochelatase domain) (COG1648; EC 1.3.1.76): AFR_RS07455 (WP_023359294.1, 397 aa)
Not found in this genome: HemE (COG0407), HemF (COG0408), FldA (COG0716), HemJ (COG1981)

Pathway or system: Heme biosynthesis.
